# Protein biosynthesis > organelle machinery > translation initiation > initiation factor (IF-2)

Organism: Eragrostis curvula
Source: MapMan bin assignment (PLAZA 5.0)

Genes assigned to this bin (1):
- EJB05_37733

Identifier: 17.7.3.3
Parent bin: Protein biosynthesis > organelle machinery > translation initiation
